Organism: Phytohabitans rumicis. Proteins placed by automatic annotation (unreviewed entries).

Sub-pathway: CDP-diacylglycerol from sn-glycerol 3-phosphate
Step 3 of 3: phosphatidate cytidylyltransferase (EC 2.7.7.41). Genes: Prum_026760 (A0A6V8KYV9)
  a 1,2-diacyl-sn-glycero-3-phosphate + CTP + H(+) = a CDP-1,2-diacyl-sn-glycerol + diphosphate [RHEA:16229]

Pathway: CDP-diacylglycerol biosynthesis (phospholipid metabolism) in Phytohabitans rumicis.
